Staphyloxanthin biosynthesis in Chitinophaga jiangningensis

Class: Carotenoid biosynthesis. Proteins placed by automatic annotation (unreviewed entries).

Other members. Genes: SAMN05444266_103147 (A0A1M7A6Q5)
